Organism: Carpinus fangiana
Source: MapMan bin assignment (PLAZA 5.0)

Genes assigned to this bin (3):
- Cfa003429
- Cfa012780
- Cfa017931

MapMan bin: Multi-process regulation > Programmed Cell Death (PCD) system > vacuole-mediated cell death > cysteine proteinase (VPE)
Identifier: 27.2.4.1
Parent bin: Multi-process regulation > Programmed Cell Death (PCD) system > vacuole-mediated cell death
